Organism: Micromonas pusilla CCMP1545
Source: MpusillaCyc enzyme list, placed on PMN pathways by enzyme name (computationally predicted pathway/genome database)

Reaction steps:
1. H+ + L-serine + palmitoyl-CoA => CO2 + 3-dehydrosphinganine + coenzyme A (EC 2.3.1.50)
   enzyme: serine palmitoyltransferase, encoded by MICPUC2.EUGENE.0000020751
2. 3-dehydrosphinganine + NADPH + H+ => sphinganine + NADP+ (EC 1.1.1.102)
   no enzyme is linked to this step in the database
3. sphinganine + an acyl-CoA => a dihydroceramide + coenzyme A + H+ (EC 2.3.1.24)
   no enzyme is linked to this step in the database
4. a dihydroceramide + a sterol 3-glucoside => a β-D-glucosyl-N-acylsphinganine + a sterol (EC 2.4.1)
   no enzyme is linked to this step in the database
5. UDP-α-D-glucose + a dihydroceramide => a β-D-glucosyl-N-acylsphinganine + UDP + H+ (EC 2.4.1.80)
   enzyme: Ceramide glucosyltransferase, encoded by MICPUC2.EUGENE.0000100185
   follows step 3
6. a β-D-glucosyl-N-acylsphinganine + dioxygen + 2 ferrocytochrome b5 + 2 H+ => a β-D-glucosyl-N-acylsphingosine + 2 ferricytochrome b5 + 2 H2O (EC 1.14.19.17)
   no enzyme is linked to this step in the database
   follows step 4
7. a dihydroceramide + dioxygen + 2 ferrocytochrome b5 + 2 H+ => a (C18)-phytoceramide + H2O + 2 ferricytochrome b5 (EC 1.14.18.5)
   no enzyme is linked to this step in the database
   follows step 3
8. a (C18)-phytoceramide + dioxygen + 2 ferrocytochrome b5 + 2 H+ => an (8E)-4-hydroxysphing-8-enine ceramide + 2 ferricytochrome b5 + 2 H2O (EC 1.14.19.29)
   no enzyme is linked to this step in the database
9. a dihydroceramide + ATP => a dihydroceramide 1-phosphate + ADP + H+ (EC 2.7.1.138)
   no enzyme is linked to this step in the database
   follows step 3
10. a dihydroceramide + dioxygen + 2 ferrocytochrome b5 + 2 H+ => a (2'R)-2'-hydroxydihydroceramide + 2 ferricytochrome b5 + H2O (EC 1.14.18.7)
   no enzyme is linked to this step in the database
   follows step 3
11. a 1-phosphatidyl-1D-myo-inositol + a dihydroceramide => an inositol phosphodihydroceramide + a 1,2-diacyl-sn-glycerol (EC 2.7.1)
   no enzyme is linked to this step in the database
   follows step 3
12. sphinganine + ATP => H+ + sphinganine 1-phosphate + ADP (EC 2.7.1.91)
   enzyme: sphinganine kinase, encoded by MICPUC2.E_GW1.10.145.1, GENEMARK1.C_1_T10127
   follows step 2
13. sphinganine + dioxygen + 2 ferrocytochrome b5 + 2 H+ => phytosphingosine + H2O + 2 ferricytochrome b5 (EC 1.14.18.5)
   no enzyme is linked to this step in the database
   follows step 2

Genes (4): MICPUC2.EUGENE.0000020751, MICPUC2.EUGENE.0000100185, MICPUC2.E_GW1.10.145.1, GENEMARK1.C_1_T10127

The pathway described above is: sphingolipid biosynthesis (plants)

Identifier: PWY-5129
Synonyms: ceramide biosynthesis (plants)
Pathway class: Sphingolipid Biosynthesis
Evidence in the reference record: computational

Summary (from the reference record of this pathway):
General Background Sphingolipids are ubiquitous components of eukaryotic cells. They are composed of a long-chain base (amino alcohol), an amide linked fatty acyl chain, and a polar head. The predominant long-chain bases in plants are C18 amino alcohols, with sphinganine, 4-hydroxysphinganine, and 4-hydroxy-8-sphingenine being the prevalent long-chain bases. Whilst, the prevalent long-chain bases of many mammalian sphingolipids, sphingosine (4-sphingenine), is found only in trace amounts in plants. The predominant fatty acyl chains in plants are alpha-hydroxy fatty acids, with saturated C22 to C26 hydroxy fatty acyl chains, especially 2-hydroxylignoceric acid, are the most common ones. Ceramide (without a polar head group), glucosylceramide, and derivatives of inositolphosphorylceramide are the predominant plant sphingolipids. Sphingomyelin, which has phosphocholine as the polar head group and is the major phosphosphingolipid in animals, has not been detected in plants. On the other hand, yeast contains exclusively inositolphosphorylceramides. Species- and tissue-specific diversity of the long-chain base and fatty acyl chain exists in plant glucosylceramides. In general, seed glucosylceramides are enriched with dihydroxy long-chain bases and C16 to C20 saturated hydroxy fatty acids. In contrast, leaves are enriched with trihydroxy long-chain bases and very long-chain (C20 to C26) saturated and monoenoic hydroxy fatty acids. Monoenoic hydroxyl fatty acids are predominantly found in glucosylceramides from cold hardy crops and Arabidopsis. It is estimated that sphingolipids account for up to 10% of total lipids in plants. Glucosylceramide is the major sphingolipid. It is a significant lipid component of the plant cell plasma and tonoplast. While our knowledge of sphingolipid functions are mainly learned from studies in mammals and yeast, plant sphingolipids are thought to serve as membrane structural components and signal molecules. About This Pathway Two mechanisms were shown for ceramide formation via condensation of a fatty acyl group with the amino group of a long chain base. One utilizes acyl-CoAs and is catalyzed by sphinganine N-acyltransferase, the other uses free fatty acids by ceramide synthase. The sphinganine N-acyltransferase route is most likely the major route in plants. The relative activity of sphinganine N-acyltransferase using acyl-CoA of varying chain length from 16 to 24 carbons parallel the distribution of fatty acyl chains in glucosylceramides from different plant sources. It suggests that sphinganine N-acyltransferase plays a key role in determining the respective acyl chain composition of naturally occurring plant glucosylceramides. Although hydroxylation of the long chain base can occur with free sphinganine, hydroxylation and desaturation of long chain bases, as well as alpha-hydroxylation of fatty acyl chains, occur primarily after the formation of ceramides.
